Protein modification > phosphorylation > protein kinase (TLK)
Lotus japonicus, MapMan bin assignment (PLAZA 5.0)

Identifier: 18.4.20
Parent bin: Protein modification > phosphorylation

Genes assigned to this bin (1):
- Lj2g0019509
